Biotin biosynthesis in Methylovulum psychrotolerans

Class: Cofactor biosynthesis. Proteins placed by automatic annotation (unreviewed entries).

Sub-pathway: 7,8-diaminononanoate from 8-amino-7-oxononanoate (SAM route)
Step 1 of 1: adenosylmethionine--8-amino-7-oxononanoate transaminase (EC 2.6.1.62). Genes: bioA (AADEFJLK_00690, A0A2S5CS67)
  (8S)-8-amino-7-oxononanoate + S-adenosyl-L-methionine = S-adenosyl-4-methylsulfanyl-2-oxobutanoate + (7R,8S)-7,8-diammoniononanoate [RHEA:16861]

Sub-pathway: biotin from 7,8-diaminononanoate
Step 1 of 2: dethiobiotin synthase (EC 6.3.3.3). Genes: bioD (AADEFJLK_01957, A0A2S5CNT0)
  (7R,8S)-7,8-diammoniononanoate + CO2 + ATP = (4R,5S)-dethiobiotin + ADP + phosphate + 3 H(+) [RHEA:15805]
Step 2 of 2: biotin synthase (EC 2.8.1.6). Genes: bioB (AADEFJLK_04651, A0A2S5CFJ9)
  (4R,5S)-dethiobiotin + (sulfur carrier)-SH + 2 reduced [2Fe-2S]-[ferredoxin] + 2 S-adenosyl-L-methionine = (sulfur carrier)-H + biotin + 2 5'-deoxyadenosine + 2 L-methionine + 2 oxidized [2Fe-2S]-[ferredoxin] [RHEA:22060]

Not placed at a step:
Member: malonyl-[acyl-carrier protein] O-methyltransferase (EC 2.1.1.197). Genes: bioC (AADEFJLK_01958, A0A2S5CNW9)
  malonyl-[ACP] + S-adenosyl-L-methionine = malonyl-[ACP] methyl ester + S-adenosyl-L-homocysteine [RHEA:17105]
Member: 8-amino-7-oxononanoate synthase (EC 2.3.1.47). Genes: bioF (AADEFJLK_01961, A0A2S5CNT4)
  6-carboxyhexanoyl-[ACP] + L-alanine + H(+) = (8S)-8-amino-7-oxononanoate + holo-[ACP] + CO2 [RHEA:42288]
Member: pimeloyl-[acyl-carrier protein] methyl ester esterase (EC 3.1.1.85). Genes: bioH (AADEFJLK_01959, A0A2S5CNZ0)
  6-carboxyhexanoyl-[ACP] methyl ester + H2O = 6-carboxyhexanoyl-[ACP] + methanol + H(+) [RHEA:42700]
